One subsystem of EMBL GEMs Janibacter limosus NBRC 16128, a genome-scale metabolic model of Janibacter limosus NBRC 16128: 5 reactions and 6 genes.
The model file names no subsystems; reactions are grouped by the subsystem or pathway that their identifiers have in BiGG, VMH, KEGG or MetaCyc, so a group may be only a fragment of its pathway.

1. Alanine racemase, EC 5.1.1.1
   L-Alanine <=> D-Alanine  (cytosol)
   Genes: WP_084349268.1

2. D-Amino acid dehydrogenase, EC 1.4.99.1
   D-Alanine + FAD + H2O => FADH2 + Ammonium + Pyruvate  (cytosol)
   Genes: WP_068261187.1

3. L-alanine transaminase, EC 2.6.1.2
   2-Oxoglutarate + L-Alanine <=> L-Glutamate + Pyruvate  (cytosol)
   Genes: WP_068261678.1 or WP_068261878.1

4. Aspartate transaminase, EC 2.6.1.1
   2-Oxoglutarate + L-Aspartate <=> L-Glutamate + Oxaloacetate  (cytosol)
   Genes: WP_068261678.1 or WP_068263680.1

5. L-aspartate oxidase, EC 1.4.3.2
   L-Aspartate + H2O + O2 => Hydrogen peroxide + Ammonium + Oxaloacetate  (cytosol)
   Genes: WP_068266343.1

Genes: WP_084349268.1, WP_068261678.1, WP_068261878.1, WP_068266343.1, WP_068263680.1, WP_068261187.1

Subsystem: Alanine and Aspartate Metabolism